Protein lipoylation via endogenous pathway in Haliscomenobacter hydrossis DSM 1100

Class: Protein modification. Proteins placed by automatic annotation (unreviewed entries).

Sub-pathway: protein N(6)-(lipoyl)lysine from octanoyl-[acyl-carrier-protein]
Step 1 of 2: lipoyl(octanoyl) transferase (EC 2.3.1.181). Genes: lipB (Halhy_6372, F4KQ30)
  octanoyl-[ACP] + L-lysyl-[protein] = N(6)-octanoyl-L-lysyl-[protein] + holo-[ACP] + H(+) [RHEA:17665]
Step 2 of 2: lipoyl synthase (EC 2.8.1.8). Genes: lipA (Halhy_1892, F4L597)
  [[Fe-S] cluster scaffold protein carrying a second [4Fe-4S](2+) cluster] + N(6)-octanoyl-L-lysyl-[protein] + 2 oxidized [2Fe-2S]-[ferredoxin] + 2 S-adenosyl-L-methionine + 4 H(+) = [[Fe-S] cluster scaffold protein] + N(6)-[(R)-dihydrolipoyl]-L-lysyl-[protein] + 4 Fe(3+) + 2 hydrogen sulfide + 2 5'-deoxyadenosine + 2 L-methionine + 2 reduced [2Fe-2S]-[ferredoxin] [RHEA:16585]
